Pentose phosphate pathway in Stenotrophomonas beteli

Class: Carbohydrate degradation. Proteins placed by automatic annotation (unreviewed entries).

Sub-pathway: D-ribose 5-phosphate from D-ribulose 5-phosphate (non-oxidative stage)
Step 1 of 1: ribose-5-phosphate isomerase (EC 5.3.1.6). Genes: rpiA (ARC23_15520, A0A0R0B6S6)
  aldehydo-D-ribose 5-phosphate = D-ribulose 5-phosphate [RHEA:14657]

Sub-pathway: D-glyceraldehyde 3-phosphate and beta-D-fructose 6-phosphate from D-ribose 5-phosphate and D-xylulose 5-phosphate (non-oxidative stage)
Step 2 of 3: transaldolase (EC 2.2.1.2). Genes: ARC23_08970 (A0A0R0B2L6)
  D-sedoheptulose 7-phosphate + D-glyceraldehyde 3-phosphate = D-erythrose 4-phosphate + beta-D-fructose 6-phosphate [RHEA:17053]

Sub-pathway: D-ribulose 5-phosphate from D-glucose 6-phosphate (oxidative stage)
Step 1 of 3: glucose-6-phosphate dehydrogenase (NADP(+)) (EC 1.1.1.49); glucose-6-phosphate dehydrogenase [NAD(P)(+)] (EC 1.1.1.363). Genes: zwf (ARC23_01115, A0A0R0BAH1)
  D-glucose 6-phosphate + NADP(+) = 6-phospho-D-glucono-1,5-lactone + NADPH + H(+) [RHEA:15841]
Step 2 of 3: 6-phosphogluconolactonase (EC 3.1.1.31). Genes: pgl (ARC23_01125, A0A0R0B191)
  6-phospho-D-glucono-1,5-lactone + H2O = 6-phospho-D-gluconate + H(+) [RHEA:12556]

Not placed at a step:
Other members. Genes: ARC23_10190 (A0A0R0BBL9)
